Organism: Miscanthus sinensis
Source: MapMan bin assignment (PLAZA 5.0)

Genes assigned to this bin (1):
- MisinT110300

MapMan bin: Cell cycle organisation > mitosis and meiosis > chromatin condensation > condensin I complex > component CAP-D2A
Identifier: 13.3.1.2.1
Parent bin: Cell cycle organisation > mitosis and meiosis > chromatin condensation > condensin I complex
